Purine nucleoside salvage in Rhizobium vallis

Class: Purine metabolism. Proteins placed by automatic annotation (unreviewed entries).

Other members. Genes: EFQ99_00545 (A0A432PQK0)
